Organism: Paraburkholderia ultramafica. Proteins placed by automatic annotation (unreviewed entries).

Sub-pathway: formate from formaldehyde (glutathione route)
Step 1 of 3: S-(hydroxymethyl)glutathione synthase (EC 4.4.1.22). Genes: gfa (LMG28614_05611, A0A6S7BJI8)
  S-(hydroxymethyl)glutathione = glutathione + formaldehyde [RHEA:22488]

Pathway: formaldehyde degradation (one-carbon metabolism) in Paraburkholderia ultramafica.
